One subsystem of Lelliottia_amnigena_S34_bc34__testmultiplegenomes_RAST_fbamodel_SEED_model (TheMEMOLab/SalmonMicrobialGenomeAtlas_SMGA), a genome-scale metabolic model of Lelliottia amnigena: 6 reactions and 12 genes.
The model file names no subsystems; reactions are grouped by the subsystem or pathway that their identifiers have in BiGG, VMH, KEGG or MetaCyc, so a group may be only a fragment of its pathway.

- NADH + H+ + 2 NO → H2O + NAD + Nitrous oxide in the cytosol_0. nitrous oxide NAD plus oxidoreductase (EC 1.7.1.14), encoded by Lelliottia_amnigena_S34_bc34__testmultiplegenomes.RAST.CDS.3496.
- 3 NADH + 5 H+ + Nitrite → 2 H2O + 3 NAD + NH3 in the cytosol_0. ammonium-hydroxide:NADP+ oxidoreductase (EC 1.6.6.-, 1.7.1.15, 1.7.1.4), encoded by (Lelliottia_amnigena_S34_bc34__testmultiplegenomes.RAST.CDS.2169 or Lelliottia_amnigena_S34_bc34__testmultiplegenomes.RAST.CDS.2167 or Lelliottia_amnigena_S34_bc34__testmultiplegenomes.RAST.CDS.2168 or Lelliottia_amnigena_S34_bc34__testmultiplegenomes.RAST.CDS.4311 or Lelliottia_amnigena_S34_bc34__testmultiplegenomes.RAST.CDS.2170) and Lelliottia_amnigena_S34_bc34__testmultiplegenomes.RAST.CDS.2166 and Lelliottia_amnigena_S34_bc34__testmultiplegenomes.RAST.CDS.4312.
- H+ + H2CO3 ⇌ H2O + CO2 in the cytosol_0. carbonate hydro lyase carbon dioxide forming (EC 4.2.1.1), encoded by (Lelliottia_amnigena_S34_bc34__testmultiplegenomes.RAST.CDS.1112 or Lelliottia_amnigena_S34_bc34__testmultiplegenomes.RAST.CDS.5717) or Lelliottia_amnigena_S34_bc34__testmultiplegenomes.RAST.CDS.4201.
- 3 NADPH + 5 H+ + Nitrite → 2 H2O + 3 NADP + NH3 in the cytosol_0. Nitrite reductase NADPH (EC 1.7.1.4), encoded by Lelliottia_amnigena_S34_bc34__testmultiplegenomes.RAST.CDS.4312 or (Lelliottia_amnigena_S34_bc34__testmultiplegenomes.RAST.CDS.4311 or Lelliottia_amnigena_S34_bc34__testmultiplegenomes.RAST.CDS.2170 or Lelliottia_amnigena_S34_bc34__testmultiplegenomes.RAST.CDS.2167 or Lelliottia_amnigena_S34_bc34__testmultiplegenomes.RAST.CDS.2168 or Lelliottia_amnigena_S34_bc34__testmultiplegenomes.RAST.CDS.2169).
- 2 H+ + Carbamate → CO2 + NH3 in the cytosol_0. carbamate hydro-lyase (EC 3.5.1.110, 4.2.1.104), encoded by unknown gene.
- H2O + NAD + NH3 ⇌ NADH + 2 H+ + Hydroxylamine in the cytosol_0. ammonia NAD plus oxidoreductase (EC 1.7.1.10, 1.7.99.1), encoded by Lelliottia_amnigena_S34_bc34__testmultiplegenomes.RAST.CDS.509.

Subsystem: Nitrogen metabolism